EMBL GEMs Kitasatospora azatica KCTC 9699: Murein Recycling
Organism: Kitasatospora azatica KCTC 9699
14 reactions and 16 genes.
The model file names no subsystems; reactions are grouped by the subsystem or pathway that their identifiers have in BiGG, VMH, KEGG or MetaCyc, so a group may be only a fragment of its pathway.

1. D-alanine-D-alanine dipeptidase (ALAALAD), EC 3.4.13.22
   D-Alanyl-D-alanine + H2O → 2 D-Alanine  (cytosol)
   Genes: WP_063774848.1

2. Murein D,D-endopeptidase (murein5px4p) (periplasm) (MDDEP3pp)
   H2O + Two disacharide linked murein units, pentapeptide crosslinked tetrapeptide (A2pm->D-ala) (middle of chain) → Two linked disacharide pentapeptide and tetrapeptide murein units (uncrosslinked, middle of chain)  (periplasm)
   Genes: WP_083976760.1 or WP_083977384.1

3. Murein D,D-endopeptidase (murein4px4px4p) (periplasm) (MDDEP4pp)
   H2O + Three disacharide linked murein units (tetrapeptide crosslinked tetrapeptide (A2pm->D-ala) & tetrapeptide corsslinked tetrapeptide (A2pm->D-ala)) (middle of chain) → Three disacharide linked murein units (tetrapeptide crosslinked tetrapeptide (A2pm->D-ala), one uncrosslinked tetrapaptide) (middle of chain)  (periplasm)
   Genes: WP_083976760.1 or WP_083977384.1

4. Murein lytic transglycosylase (murein4px4p4p) (periplasm) (MLTGY4pp)
   Three disacharide linked murein units (tetrapeptide crosslinked tetrapeptide (A2pm->D-ala), one uncrosslinked tetrapaptide) (middle of chain) → N-Acetyl-D-glucosamine(anhydrous)N-Acetylmuramyl-tetrapeptide + Two disacharide linked murein units, tetrapeptide corsslinked tetrapeptide (A2pm->D-ala) (middle of chain)  (periplasm)
   Genes: WP_083977521.1

5. N-Acetyl-D-glucosamine(anhydrous)N-Acetylmuramyl-tetrapeptide amidase (periplasm) (AGM4PApp)
   N-Acetyl-D-glucosamine(anhydrous)N-Acetylmuramyl-tetrapeptide + H2O → L-alanine-D-glutamate-meso-2,6-diaminoheptanedioate-D-alanine + N-Acetyl-D-glucosamine(anhydrous)N-Acetylmuramic acid  (periplasm)

6. Tetrapeptide (LalaDgluMdapDala) transport via ABC system (periplasm) (4PEPTabcpp)
   ATP [cytosol] + H2O [cytosol] + L-alanine-D-glutamate-meso-2,6-diaminoheptanedioate-D-alanine [periplasm] → L-alanine-D-glutamate-meso-2,6-diaminoheptanedioate-D-alanine [cytosol] + ADP [cytosol] + H+ [cytosol] + Phosphate [cytosol]
   Genes: WP_035844303.1 and WP_035845920.1 and WP_051970027.1 and WP_051970028.1 and WP_083976509.1

7. Tetrapeptide L,D-carboxypeptidase (4PCP)
   L-alanine-D-glutamate-meso-2,6-diaminoheptanedioate-D-alanine + H2O → L-alanine-D-glutamate-meso-2,6-diaminoheptanedioate + D-Alanine  (cytosol)
   Genes: WP_035849084.1 or WP_051969691.1

8. UDP-N-acetylmuramate:L-alanyl-gamma-D-glutamyl-meso-diaminopimelate ligase (UM3PL)
   L-alanine-D-glutamate-meso-2,6-diaminoheptanedioate + ATP + UDP-N-acetylmuramate → ADP + H+ + Phosphate + UDP-N-acetylmuramoyl-L-alanyl-D-gamma-glutamyl-meso-2,6-diaminopimelate  (cytosol)

9. Murein D,D-endopeptidase (murein4px4p) (periplasm) (MDDEP1pp)
   H2O + Two disacharide linked murein units, tetrapeptide corsslinked tetrapeptide (A2pm->D-ala) (middle of chain) → Two linked disacharide tetrapeptide murein units (uncrosslinked, middle of chain)  (periplasm)
   Genes: WP_083976760.1 or WP_083977384.1

10. Murein lytic transglycosylase (murein4p4p) (periplasm) (MLTGY1pp)
   Two linked disacharide tetrapeptide murein units (uncrosslinked, middle of chain) → 2 N-Acetyl-D-glucosamine(anhydrous)N-Acetylmuramyl-tetrapeptide  (periplasm)
   Genes: WP_083977521.1

11. Murein L,D-endopeptidase (murein5px3p) (periplasm) (MLDEP2pp)
   H2O + Two disacharide linked murein units, pentapeptide corsslinked tripeptide (A2pm->A2pm) (middle of chain) → Two linked disacharide pentapeptide and tripeptide murein units (uncrosslinked, middle of chain)  (periplasm)
   Genes: WP_035846187.1 or WP_035846320.1 or WP_051970210.1 or WP_083976398.1

12. Murein lytic transglycosylase (murein4p3p) (periplasm) (MLTGY2pp)
   Two linked disacharide tetrapeptide and tripeptide murein units (uncrosslinked, middle of chain) → N-Acetyl-D-glucosamine(anhydrous)N-Acetylmuramyl-tripeptide + N-Acetyl-D-glucosamine(anhydrous)N-Acetylmuramyl-tetrapeptide  (periplasm)
   Genes: WP_083977521.1

13. N-Acetyl-D-glucosamine(anhydrous)N-Acetylmuramyl-tripeptide amidase (periplasm) (AGM3PApp)
   N-Acetyl-D-glucosamine(anhydrous)N-Acetylmuramyl-tripeptide + H2O → L-alanine-D-glutamate-meso-2,6-diaminoheptanedioate + N-Acetyl-D-glucosamine(anhydrous)N-Acetylmuramic acid  (periplasm)

14. Tripeptide (LalaDgluMdap) transport via ABC system (periplasm) (3PEPTabcpp)
   ATP [cytosol] + H2O [cytosol] + L-alanine-D-glutamate-meso-2,6-diaminoheptanedioate [periplasm] → L-alanine-D-glutamate-meso-2,6-diaminoheptanedioate [cytosol] + ADP [cytosol] + H+ [cytosol] + Phosphate [cytosol]
   Genes: WP_035844303.1 and WP_035845920.1 and WP_035846984.1 and WP_051970027.1 and WP_051970028.1